# Cell wall organisation > lignin > monolignol conjugation and polymerization > lignin laccase

Organism: Medicago truncatula
Source: MapMan bin assignment (PLAZA 5.0)

Genes assigned to this bin (10):
Medtr3g462760, Medtr4g015120, Medtr4g064530, Medtr5g069680, Medtr5g081810, Medtr7g058690, Medtr7g060460, Medtr7g062250, Medtr7g062310, Medtr7g458880

Identifier: 21.6.2.2
Parent bin: Cell wall organisation > lignin > monolignol conjugation and polymerization
